L-homocysteine biosynthesis in Cereibacter changlensis JA139

Class: Amino-acid biosynthesis. Proteins placed by automatic annotation (unreviewed entries).

Sub-pathway: L-homocysteine from S-adenosyl-L-homocysteine
Step 1 of 1: adenosylhomocysteinase (EC 3.13.2.1). Genes: ahcY (C5F48_05875, A0A2T4JXL0)
  S-adenosyl-L-homocysteine + H2O = L-homocysteine + adenosine [RHEA:21708]
